# Homologous recombination - Vagococcus hydrophili
KEGG pathway vhy03440
Organism: Vagococcus hydrophili (Prokaryotes > Bacteria > Bacilli > Vagococcus)
Projected from a reference pathway through KEGG orthologs, so not all of it need apply to this organism.
Class: Genetic Information Processing > Replication and repair

[Genes]
* recJ (G7082_11315): single-stranded-DNA-specific exonuclease RecJ [K07462; EC 3.1.-.-]
* ssb (G7082_05110): single-stranded DNA-binding protein [K03111]
* recF (G7082_05215): DNA replication/repair protein RecF [K03629]
* recO (G7082_12550): DNA repair protein RecO [K03584]
* recR (G7082_00590): recombination protein RecR [K06187]
* recA (G7082_03085): recombinase RecA [K03553]
* polA (G7082_11890): DNA polymerase I [K02335; EC 2.7.7.7]
* ruvA (G7082_03810): Holliday junction branch migration protein RuvA [K03550]
* ruvB (G7082_03805): Holliday junction branch migration DNA helicase RuvB [K03551; EC 5.6.2.4]
* recG (G7082_04180): ATP-dependent DNA helicase RecG [K03655; EC 5.6.2.4]
* G7082_05345: ATP-dependent DNA helicase RecG [K03655; EC 5.6.2.4]
* G7082_05795: transcriptional regulator [K03655; EC 5.6.2.4]
* G7082_03170: ATP-dependent RecD-like DNA helicase [K03581; EC 3.1.11.5]
* dnaE (G7082_13185): DNA polymerase III subunit alpha [K02337; EC 2.7.7.7]
* dnaN (G7082_05225): DNA polymerase III subunit beta [K02338; EC 2.7.7.7]
* dnaX (G7082_00600): DNA polymerase III subunit gamma/tau [K02343; EC 2.7.7.7]
* holA (G7082_14055): DNA polymerase III subunit delta [K02340; EC 2.7.7.7]
* G7082_00575: DNA polymerase III subunit delta' [K02341; EC 2.7.7.7]
* G7082_06995: 3'-5' exonuclease [K02342; EC 2.7.7.7]
* priA (G7082_04240): primosomal protein N' [K04066; EC 5.6.2.4]
